Organism: Bizionia saleffrena. Proteins placed by automatic annotation (unreviewed entries).

Member: D-alanine--D-alanine ligase (EC 6.3.2.4). Genes: ddl (ES676_07025, A0A8H2LCS9)
  2 D-alanine + ATP = D-alanyl-D-alanine + ADP + phosphate + H(+) [RHEA:11224]
Member: UDP-N-acetylmuramate dehydrogenase (EC 1.3.1.98). Genes: murB (ES676_09230, A0A8H2QJ38)
  UDP-N-acetyl-alpha-D-muramate + NADP(+) = UDP-N-acetyl-3-O-(1-carboxyvinyl)-alpha-D-glucosamine + NADPH + H(+) [RHEA:12248]
Member: glutamate racemase (EC 5.1.1.3). Genes: murI (ES676_09575, A0A8H2LCC5)
  L-glutamate = D-glutamate [RHEA:12813]
Member: UDP-N-acetylmuramoyl-L-alanine--D-glutamate ligase (EC 6.3.2.9). Genes: murD (ES676_02370, A0A8H2QKD7)
  UDP-N-acetyl-alpha-D-muramoyl-L-alanine + D-glutamate + ATP = UDP-N-acetyl-alpha-D-muramoyl-L-alanyl-D-glutamate + ADP + phosphate + H(+) [RHEA:16429]
Member: UDP-N-acetylglucosamine 1-carboxyvinyltransferase (EC 2.5.1.7). Genes: murA (ES676_05475, A0A8H2LG11)
  phosphoenolpyruvate + UDP-N-acetyl-alpha-D-glucosamine = UDP-N-acetyl-3-O-(1-carboxyvinyl)-alpha-D-glucosamine + phosphate [RHEA:18681]
Member: UDP-N-acetylmuramate--L-alanine ligase (EC 6.3.2.8). Genes: murC (ES676_02355, A0A8H2QKC0)
  UDP-N-acetyl-alpha-D-muramate + L-alanine + ATP = UDP-N-acetyl-alpha-D-muramoyl-L-alanine + ADP + phosphate + H(+) [RHEA:23372]
Member: UDP-N-acetylmuramoyl-L-alanyl-D-glutamate--2,6-diaminopimelate ligase (EC 6.3.2.13). Genes: murE (ES676_02380, A0A8H2LGC2)
  UDP-N-acetyl-alpha-D-muramoyl-L-alanyl-D-glutamate + meso-2,6-diaminopimelate + ATP = UDP-N-acetyl-alpha-D-muramoyl-L-alanyl-gamma-D-glutamyl-meso-2,6-diaminopimelate + ADP + phosphate + H(+) [RHEA:23676]
Member: peptidoglycan glycosyltransferase (EC 2.4.99.28). Genes: mtgA (ES676_08060, A0A8H2QEE6)
  [GlcNAc-(1->4)-Mur2Ac(oyl-L-Ala-gamma-D-Glu-L-Lys-D-Ala-D-Ala)](n)-di-trans,octa-cis-undecaprenyl diphosphate + beta-D-GlcNAc-(1->4)-Mur2Ac(oyl-L-Ala-gamma-D-Glu-L-Lys-D-Ala-D-Ala)-di-trans,octa-cis-undecaprenyl diphosphate = [GlcNAc-(1->4)-Mur2Ac(oyl-L-Ala-gamma-D-Glu-L-Lys-D-Ala-D-Ala)](n+1)-di-trans,octa-cis-undecaprenyl diphosphate + di-trans,octa-cis-undecaprenyl diphosphate + H(+) [RHEA:23708]
Member: UDP-N-acetylmuramoyl-tripeptide--D-alanyl-D-alanine ligase (EC 6.3.2.10). Genes: murF (ES676_06855, A0A8H2QJC5)
  D-alanyl-D-alanine + UDP-N-acetyl-alpha-D-muramoyl-L-alanyl-gamma-D-glutamyl-meso-2,6-diaminopimelate + ATP = UDP-N-acetyl-alpha-D-muramoyl-L-alanyl-gamma-D-glutamyl-meso-2,6-diaminopimeloyl-D-alanyl-D-alanine + ADP + phosphate + H(+) [RHEA:28374]
Member: phospho-N-acetylmuramoyl-pentapeptide-transferase (EC 2.7.8.13). Genes: mraY (ES676_02375, A0A8H2LIZ0)
  UDP-N-acetyl-alpha-D-muramoyl-L-alanyl-gamma-D-glutamyl-meso-2,6-diaminopimeloyl-D-alanyl-D-alanine + di-trans,octa-cis-undecaprenyl phosphate = di-trans,octa-cis-undecaprenyl diphospho-N-acetyl-alpha-D-muramoyl-L-alanyl-D-glutamyl-meso-2,6-diaminopimeloyl-D-alanyl-D-alanine + UMP [RHEA:28386]
Member: undecaprenyldiphospho-muramoylpentapeptide beta-N-acetylglucosaminyltransferase (EC 2.4.1.227). Genes: murG (ES676_02360, A0A8H2QMQ2)
  di-trans,octa-cis-undecaprenyl diphospho-N-acetyl-alpha-D-muramoyl-L-alanyl-D-glutamyl-meso-2,6-diaminopimeloyl-D-alanyl-D-alanine + UDP-N-acetyl-alpha-D-glucosamine = di-trans,octa-cis-undecaprenyl diphospho-[N-acetyl-alpha-D-glucosaminyl-(1->4)]-N-acetyl-alpha-D-muramoyl-L-alanyl-D-glutamyl-meso-2,6-diaminopimeloyl-D-alanyl-D-alanine + UDP + H(+) [RHEA:31227]

Pathway: peptidoglycan biosynthesis (cell wall biogenesis) in Bizionia saleffrena.
